Pyridoxal 5'-phosphate biosynthesis in Halorubrum salipaludis

Class: Cofactor biosynthesis. Proteins placed by automatic annotation (unreviewed entries).

Member: pyridoxal 5'-phosphate synthase (glutamine hydrolyzing) (EC 4.3.3.6). Genes: pdxS (CK500_12285, A0A2A2FDT3)
  aldehydo-D-ribose 5-phosphate + D-glyceraldehyde 3-phosphate + L-glutamine = pyridoxal 5'-phosphate + L-glutamate + phosphate + 3 H2O + H(+) [RHEA:31507]
Member: pyridoxal 5'-phosphate synthase (glutamine hydrolyzing) (EC 4.3.3.6); glutaminase (EC 3.5.1.2). Genes: pdxT (CK500_00995, A0A2A2FL40)
  aldehydo-D-ribose 5-phosphate + D-glyceraldehyde 3-phosphate + L-glutamine = pyridoxal 5'-phosphate + L-glutamate + phosphate + 3 H2O + H(+) [RHEA:31507]
  L-glutamine + H2O = L-glutamate + NH4(+) [RHEA:15889]
